Tetrahydrofolate interconversion in Gracilibacillus dipsosauri

Class: One-carbon metabolism. Proteins placed by automatic annotation (unreviewed entries).

Member: glycine hydroxymethyltransferase (EC 2.1.2.1). Genes: glyA (DLJ74_17375, A0A317KUM0)
  (6R)-5,10-methylene-5,6,7,8-tetrahydrofolate + glycine + H2O = (6S)-5,6,7,8-tetrahydrofolate + L-serine [RHEA:15481]
Member: methenyltetrahydrofolate cyclohydrolase (EC 3.5.4.9); methylenetetrahydrofolate dehydrogenase (NADP(+)) (EC 1.5.1.5). Genes: folD (DLJ74_08955, A0A317KYI7)
  (6R)-5,10-methenyltetrahydrofolate + H2O = (6R)-10-formyltetrahydrofolate + H(+) [RHEA:23700]
  (6R)-5,10-methylene-5,6,7,8-tetrahydrofolate + NADP(+) = (6R)-5,10-methenyltetrahydrofolate + NADPH [RHEA:22812]
Other members. Genes: DLJ74_17835 (A0A317KU99)
